Organism: Fragaria vesca
Source: MapMan bin assignment (PLAZA 5.0)

Genes assigned to this bin (1):
- FvH4_4g11580

MapMan bin: Coenzyme metabolism > iron-sulfur cluster assembly machinery > plastidial SUF system > assembly phase > SUF-BCD scaffold complex > component SUF-C
Identifier: 7.11.1.1.1.2
Parent bin: Coenzyme metabolism > iron-sulfur cluster assembly machinery > plastidial SUF system > assembly phase > SUF-BCD scaffold complex
